Histidine biosynthesis in Methylotuvimicrobium alcaliphilum 20Z

Genome GCF_000968535.2 (Gammaproteobacteria); 9 of 11 orthologous groups present.

- PrsA, Phosphoribosylpyrophosphate synthetase (COG0462; EC 2.7.6.1): MEALZ_RS15285 (WP_014149554.1, 291 aa), MEALZ_RS16470 (WP_014149788.1, 317 aa)
- HisG, ATP phosphoribosyltransferase (COG0040; EC 2.4.2.17): MEALZ_RS03095 (WP_014147138.1, 208 aa)
- HisI2, Phosphoribosyl-ATP pyrophosphohydrolase (COG0140; EC 3.6.1.31): MEALZ_RS00395 (WP_014146600.1, 105 aa)
- HisI1, Phosphoribosyl-AMP cyclohydrolase (COG0139; EC 3.5.4.19): MEALZ_RS00390 (WP_014146599.1, 129 aa), MEALZ_RS03985 (WP_014147319.1, 148 aa)
- HisA, Phosphoribosylformimino-5-aminoimidazole carboxamide ribonucleotide (ProFAR) isomerase (COG0106; EC 5.3.1.16): MEALZ_RS00380 (WP_014146597.1, 245 aa)
- HisF, Imidazole glycerol-phosphate, synthase subunit (COG0107; EC 4.3.2.10): MEALZ_RS00385 (WP_014146598.1, 258 aa)
- HisH, Imidazole glycerol-phosphate synthase, glutamine amidotransferase subunit (COG0118; EC 4.3.2.10): MEALZ_RS00375 (WP_014146596.1, 216 aa)
- HisB2, Imidazole glycerol-phosphate dehydratase (COG0131; EC 4.2.1.19): MEALZ_RS00370 (WP_014146595.1, 197 aa)
- HisD, Histidinol dehydrogenase (COG0141; EC 1.1.1.23): MEALZ_RS03090 (WP_014147137.1, 435 aa)
Not found in this genome: HisB1/GmhB (COG0241), HIS2 (COG1387)
